HSD17B6
Organism: Homo sapiens
Evidence: text mining, prediction, high-throughput screens or automatic expansion of pathway diagrams; not curated as such by hand
Identifier: O14756
Protein name: 17-beta-hydroxysteroid dehydrogenase type 6

Text-mined or predicted regulation:
- Transcription factors without a cited paper, each regulates transcription of HSD17B6: CEBPA, CTCF, EGR1, FOXA1, SPI1, STAT1 [PAZAR, DoRothEA confidence D]; ONECUT1 [ReMap, DoRothEA confidence D]